Chloroalkane and chloroalkene degradation in Emericella nidulans (strain FGSC A4 / ATCC 38163 / CBS 112.46 / NRRL 194 / M139)
Subsystem of Path2Models BMID000000141085, a genome-scale metabolic model of Emericella nidulans (strain FGSC A4 / ATCC 38163 / CBS 112.46 / NRRL 194 / M139). It holds 7 reactions and 9 genes.
The model assigns no subsystems; reactions are grouped by the KEGG pathway of their KEGG reaction, so a group may be only a fragment of its pathway. Arrows are two-way because the pipeline did not curate directions.

1. R05351 (MNXR16035_i), EC 1.1.1.-
   H(+) + NADH(2-) + acetyl-CoA(4-) ⇌ CoA + oxirane + NAD(+)  (intracellular)
   Genes: AN4829_2 or AN5887_2
   KEGG R05351

2. trans-3-Chloro-2-propene-1-ol:NAD+ oxidoreductase (MNXR15972_i), EC 1.1.1.1
   H(+) + NADH(2-) + trans-3-Chloroallyl aldehyde ⇌ 3-chloroprop-2-en-1-ol + NAD(+)  (intracellular)
   Genes: AN0024_2 or AN2286_2 or AN7632_2 or AN8979_2
   KEGG R05233

3. cis-3-chloro-2-propene-1-ol:NAD+ oxidoreductase (MNXR15973_i), EC 1.1.1.1
   H(+) + NADH(2-) + cis-3-Chloroallyl aldehyde ⇌ cis-3-chloroprop-2-en-1-ol + NAD(+)  (intracellular)
   Genes: AN0024_2 or AN2286_2 or AN7632_2 or AN8979_2
   KEGG R05234

4. Chloroacetaldehyde:NAD+ oxidoreductase (MNXR16009_i), EC 1.2.1.-, 1.2.1.3
   2 H(+) + NADH(2-) + chloroacetate ⇌ chloroacetaldehyde + H2O + NAD(+)  (intracellular)
   Genes: AN0554_2
   KEGG R05286

5. Chloroacetic acid halidohydrolase (MNXR9912_i), EC 3.8.1.10, 3.8.1.2, 3.8.1.3, 3.8.1.9
   H(+) + glycolate + Cl(-) ⇌ chloroacetate + H2O  (intracellular)
   Genes: AN5830_2 or AN7918_2
   KEGG R05287

6. R05237 (MNXR15975_i), EC 1.2.1.3
   H2O + trans-3-Chloroallyl aldehyde ⇌ 2 H(+) + 3-chloroacrylate  (intracellular)
   Genes: AN0554_2
   KEGG R05237

7. R05238 (MNXR59811_i), EC 1.2.1.3
   H2O + cis-3-Chloroallyl aldehyde ⇌ 2 H(+) + cis-3-Chloroacrylic acid  (intracellular)
   Genes: AN0554_2
   KEGG R05238

Genes: AN4829_2, AN5887_2, AN5830_2, AN7918_2, AN0024_2, AN2286_2, AN7632_2, AN8979_2, AN0554_2